1D-myo-inositol hexakisphosphate biosynthesis IV (Dictyostelium) in Scytosiphon promiscuus
Subsystem of fwgem Scytosiphon promiscuus MALE, a genome-scale metabolic model of Scytosiphon promiscuus. It holds 4 reactions and 8 genes.

1. 1D-myo-inositol-3-phosphate lyase (isomerizing)
   D-glucopyranose 6-phosphate -> 1D-myo-inositol 3-monophosphate  (cytosol)
   Genes: (S_promiscuus_M_contig14_2925_1) or (S_promiscuus_M_contig3_9480_1)

2. RXN-10984
   D-myo-inositol (3,4,6)-trisphosphate + ATP -> D-myo-inositol (1,3,4,6)-tetrakisphosphate + ADP + H+  (cytosol)
   Genes: (S_promiscuus_M_contig14_3019_1) or (S_promiscuus_M_contig20_5903_1) or (S_promiscuus_M_contig57_15737_1)

3. ATP:1D-myo-inositol-1,3,4,6-tetrakisphosphate 5-phosphotransferase
   D-myo-inositol (1,3,4,6)-tetrakisphosphate + ATP -> H+ + D-myo-inositol 1,3,4,5,6-pentakisphosphate + ADP  (cytosol)
   Genes: S_promiscuus_M_contig23_6704_1

4. ATP:1D-myo-inositol 1,3,4,5,6-pentakisphosphate 2-phosphotransferase
   ATP + D-myo-inositol 1,3,4,5,6-pentakisphosphate -> ADP + phytate + H+  (cytosol)
   Genes: (S_promiscuus_M_contig46_13783_1) or (S_promiscuus_M_contig30_9785_1)

Genes: S_promiscuus_M_contig23_6704_1, S_promiscuus_M_contig14_2925_1, S_promiscuus_M_contig3_9480_1, S_promiscuus_M_contig14_3019_1, S_promiscuus_M_contig20_5903_1, S_promiscuus_M_contig57_15737_1, S_promiscuus_M_contig46_13783_1, S_promiscuus_M_contig30_9785_1